A KEGG organism pathway
Organism: Alcanivorax borkumensis (Prokaryotes > Bacteria > other Gammaproteobacteria > Alcanivorax)
Genes are placed on KEGG's reference pathway by orthology. The organism may not use every step.

[Reaction sequence 1]
Step 1: L-Aspartate => 4-Phospho-L-aspartate. ATP + L-Aspartate <=> ADP + 4-Phospho-L-aspartate (R00480, EC 2.7.2.4). Catalysed by aspartate kinase: lysC (ABO_1797).
Step 2: 4-Phospho-L-aspartate => L-Aspartate 4-semialdehyde. L-Aspartate 4-semialdehyde + Orthophosphate + NADP+ <=> 4-Phospho-L-aspartate + NADPH + H+ (R02291, EC 1.2.1.11). Catalysed by aspartate-semialdehyde dehydrogenase: asd-1 (ABO_1465), asd-2 (ABO_1466).
Step 3: L-Aspartate 4-semialdehyde => (2S,4S)-4-Hydroxy-2,3,4,5-tetrahydrodipicolinate. L-Aspartate 4-semialdehyde + Pyruvate <=> (2S,4S)-4-Hydroxy-2,3,4,5-tetrahydrodipicolinate + H2O (R10147, EC 4.3.3.7). Catalysed by 4-hydroxy-tetrahydrodipicolinate synthase: dapA (ABO_0776).
Step 4: (2S,4S)-4-Hydroxy-2,3,4,5-tetrahydrodipicolinate => 2,3,4,5-Tetrahydrodipicolinate. 2,3,4,5-Tetrahydrodipicolinate + NAD+ + H2O <=> (2S,4S)-4-Hydroxy-2,3,4,5-tetrahydrodipicolinate + NADH + H+ (R04198, EC 1.17.1.8). Catalysed by 4-hydroxy-tetrahydrodipicolinate reductase: dapB (ABO_0316). Alternatively: 2,3,4,5-Tetrahydrodipicolinate + NADP+ + H2O <=> (2S,4S)-4-Hydroxy-2,3,4,5-tetrahydrodipicolinate + NADPH + H+ (R04199, EC 1.17.1.8). Catalysed by 4-hydroxy-tetrahydrodipicolinate reductase: dapB.
Step 5: 2,3,4,5-Tetrahydrodipicolinate => N-Succinyl-2-L-amino-6-oxoheptanedioate. Succinyl-CoA + 2,3,4,5-Tetrahydrodipicolinate + H2O <=> CoA + N-Succinyl-2-L-amino-6-oxoheptanedioate (R04365, EC 2.3.1.117). Catalysed by 2,3,4,5-tetrahydropyridine-2,6-dicarboxylate N-succinyltransferase: dapD (ABO_1138).
Step 6: N-Succinyl-2-L-amino-6-oxoheptanedioate <=> N-Succinyl-LL-2,6-diaminoheptanedioate. N-Succinyl-LL-2,6-diaminoheptanedioate + 2-Oxoglutarate <=> N-Succinyl-2-L-amino-6-oxoheptanedioate + L-Glutamate (R04475, EC 2.6.1.17). Catalysed by acetylornithine/N-succinyldiaminopimelate aminotransferase: argD (ABO_0719); N-succinyldiaminopimelate aminotransferase: ABO_1140.
Step 7: N-Succinyl-LL-2,6-diaminoheptanedioate => LL-2,6-Diaminoheptanedioate. N-Succinyl-LL-2,6-diaminoheptanedioate + H2O <=> Succinate + LL-2,6-Diaminoheptanedioate (R02734, EC 3.5.1.18). Catalysed by succinyl-diaminopimelate desuccinylase: dapE (ABO_1137).
Step 8: LL-2,6-Diaminoheptanedioate <=> meso-2,6-Diaminoheptanedioate (R02735, EC 5.1.1.7). Catalysed by diaminopimelate epimerase: dapF (ABO_2332).
Step 9: meso-2,6-Diaminoheptanedioate => L-Lysine. meso-2,6-Diaminoheptanedioate <=> L-Lysine + CO2 (R00451, EC 4.1.1.20). Catalysed by diaminopimelate decarboxylase: lysA (ABO_2328).

[Further reactions]
* meso-2,6-Diaminoheptanedioate => UDP-N-acetylmuramoyl-L-alanyl-gamma-D-glutamyl-meso-2,6-diaminopimelate. ATP + UDP-N-acetylmuramoyl-L-alanyl-D-glutamate + meso-2,6-Diaminoheptanedioate <=> ADP + Orthophosphate + UDP-N-acetylmuramoyl-L-alanyl-gamma-D-glutamyl-meso-2,6-diaminopimelate (R02788, EC 6.3.2.13). Catalysed by UDP-N-acetylmuramoyl-L-alanyl-D-glutamate--2,6-diaminopimelate ligase: murE (ABO_0593).
* UDP-N-acetylmuramoyl-L-alanyl-gamma-D-glutamyl-meso-2,6-diaminopimelate => UDP-N-acetylmuramoyl-L-alanyl-D-glutamyl-6-carboxy-L-lysyl-D-alanyl-D-alanine. ATP + UDP-N-acetylmuramoyl-L-alanyl-gamma-D-glutamyl-meso-2,6-diaminopimelate + D-Alanyl-D-alanine <=> ADP + Orthophosphate + UDP-N-acetylmuramoyl-L-alanyl-D-glutamyl-6-carboxy-L-lysyl-D-alanyl-D-alanine (R04617, EC 6.3.2.10). Catalysed by UDP-N-acetylmuramoyl-tripeptide--D-alanyl-D-alanine ligase: murF (ABO_0594).
* L-Homoserine <=> L-Aspartate 4-semialdehyde. L-Homoserine + NAD+ <=> L-Aspartate 4-semialdehyde + NADH + H+ (R01773, EC 1.1.1.3). Catalysed by homoserine dehydrogenase: hom (ABO_0806).
* L-Homoserine <=> L-Aspartate 4-semialdehyde. L-Homoserine + NADP+ <=> L-Aspartate 4-semialdehyde + NADPH + H+ (R01775, EC 1.1.1.3). Catalysed by homoserine dehydrogenase: hom.

This pathway is Lysine biosynthesis - Alcanivorax borkumensis.
KEGG pathway abo00300
Class: Metabolism > Amino acid metabolism

[Modules complete in this genome]
* Lysine biosynthesis, succinyl-DAP pathway, aspartate => lysine (M00016)
